Valine, leucine, and isoleucine metabolism in Simkania negevensis Z
Subsystem of EMBL GEMs Simkania negevensis Z, a genome-scale metabolic model of Simkania negevensis Z. It holds 9 reactions and 5 genes.
The model file names no subsystems; reactions are grouped by the subsystem or pathway that their identifiers have in BiGG, VMH, KEGG or MetaCyc, so a group may be only a fragment of its pathway.

1. Acetolactate synthase, EC 2.2.1.6
   H+ + 2 Pyruvate => (S)-2-Acetolactate + CO2  (cytosol)

2. Ketol-acid reductoisomerase (2,3-dihydroxy-3-methylbutanoate), EC 1.1.1.86
   (R)-2,3-Dihydroxy-3-methylbutanoate + NADP+ <=> (S)-2-Acetolactate + H+ + NADPH  (cytosol)

3. Dihydroxy-acid dehydratase (2,3-dihydroxy-3-methylbutanoate), EC 4.2.1.9
   (R)-2,3-Dihydroxy-3-methylbutanoate => 3-Methyl-2-oxobutanoate + H2O  (cytosol)
   Genes: WP_013943314.1

4. Valine dehydrogenase, EC 1.4.1.23, 1.4.1.9
   H2O + NAD+ + L-Valine <=> 3-Methyl-2-oxobutanoate + H+ + NADH + Ammonium  (cytosol)
   Genes: WP_041419093.1

5. Valine transaminase, EC 2.6.1.6
   2-Oxoglutarate + L-Valine <=> 3-Methyl-2-oxobutanoate + L-Glutamate  (cytosol)
   Genes: WP_013942726.1 or WP_013943538.1

6. Isoleucine transaminase, EC 2.6.1.42
   2-Oxoglutarate + L-Isoleucine <=> (S)-3-Methyl-2-oxopentanoate + L-Glutamate  (cytosol)
   Genes: WP_013942726.1 or WP_013943538.1

7. Leucine transaminase, EC 2.6.1.67
   2-Oxoglutarate + L-Leucine <=> 4-Methyl-2-oxopentanoate + L-Glutamate  (cytosol)
   Genes: WP_013942726.1 or WP_013943538.1

8. Leucine transaminase (irreversible), EC 2.6.1.67
   4-Methyl-2-oxopentanoate + L-Glutamate => 2-Oxoglutarate + L-Leucine  (cytosol)
   Genes: WP_013942429.1 or WP_013943538.1

9. L leucine dehydrogenase, EC 1.4.1.9
   H2O + L-Leucine + NAD+ <=> 4-Methyl-2-oxopentanoate + H+ + NADH + Ammonium  (cytosol)
   Genes: WP_041419093.1

Genes: WP_013943314.1, WP_013942726.1, WP_013943538.1, WP_013942429.1, WP_041419093.1